Metabolic network rhea_BACCR of Bacillus cereus (strain ATCC 14579 / DSM 31 / CCUG 7414 / JCM 2152 / NBRC 15305 / NCIMB 9373 / NCTC 2599 / NRRL B-3711): one group of reactions.

- 1-pyrroline-2-carboxylate reductase [NAD(P)H]: L-proline + NAD(+) <=> NADH + H(+) + 1-pyrroline-2-carboxylate [generic compartment 1]. Genes: EJ379_RS04635
- 1-pyrroline-2-carboxylate reductase [NAD(P)H]: L-proline + NADP(+) <=> NADPH + H(+) + 1-pyrroline-2-carboxylate [generic compartment 1]. Genes: EJ379_RS04635
- methylenetetrahydrofolate dehydrogenase (NADP(+)): (6R)-5,10-methylene-5,6,7,8-tetrahydrofolate + NADP(+) <=> (6R)-5,10-methenyltetrahydrofolate + NADPH [generic compartment 1]. Genes: BC_4180

Group: Oxidoreductases: acting on the CH-NH group of donors (EC 1.5)
